Path2Models BMID000000140358: Lysine biosynthesis
Organism: Xanthomonas campestris pv. vesicatoria (strain 85-10)
17 reactions and 29 genes.
The model assigns no subsystems; reactions are grouped by the KEGG pathway of their KEGG reaction, so a group may be only a fragment of its pathway. Arrows are two-way because the pipeline did not curate directions.

reaction | equation | compartment | EC | gene rule | PMID
ATP:L-aspartate 4-phosphotransferase | ATP + L-aspartate(1-) <-> 4-phosphonato-L-aspartic acid(2-) + ADP | intracellular | 2.7.2.4 | XCV1866 or XCV3056 or MetaCyc_GJF8_1922_MONOMER or MetaCyc_GJF8_3149_MONOMER | -
L-Aspartate-4-semialdehyde:NADP+ oxidoreductase (phosphorylating) | H(+) + 4-phosphonato-L-aspartic acid(2-) + NADPH <-> L-aspartate 4-semialdehyde + NADP(+) + phosphate | intracellular | 1.2.1.11 | XCV2875 or MetaCyc_GJF8_2968_MONOMER | -
L-Homoserine:NAD+ oxidoreductase | H(+) + NADH(2-) + L-aspartate 4-semialdehyde <-> L-homoserine zwitterion + NAD(+) | intracellular | 1.1.1.3 | XCV1866 or XCV3175 | -
L-homoserine:NADP+ oxidoreductase | H(+) + L-aspartate 4-semialdehyde + NADPH <-> L-homoserine zwitterion + NADP(+) | intracellular | 1.1.1.3 | XCV1866 or XCV3175 or MetaCyc_GJF8_1922_MONOMER or MetaCyc_GJF8_3268_MONOMER | -
2,3,4,5-Tetrahydrodipicolinate:NADP+ oxidoreductase | H(+) + NADPH + (S)-2,3-dihydrodipicolinate <-> (S)-2,3,4,5-tetrahydrodipicolinate(2-) + NADP(+) | intracellular | 1.3.1.26 | XCV1906 | -
2,3,4,5-Tetrahydrodipicolinate:NAD+ oxidoreductase | H(+) + NADH(2-) + (S)-2,3-dihydrodipicolinate <-> (S)-2,3,4,5-tetrahydrodipicolinate(2-) + NAD(+) | intracellular | 1.3.1.26 | XCV1906 | -
Succinyl-CoA:2,3,4,5-tetrahydropyridine-2,6-dicarboxylate N-succinyltransferase | H2O + (S)-2,3,4,5-tetrahydrodipicolinate(2-) + succinyl-CoA(5-) <-> CoA + L-2-succinylamino-6-oxoheptanedioate(3-) | intracellular | 2.3.1.117 | XCV1487 | -
N-Succinyl-L-2,6-diaminoheptanedioate:2-oxoglutarate amino-transferase | L-2-succinylamino-6-oxoheptanedioate(3-) + L-glutamate <-> N-(3-carboxylatopropionyl)-LL-2,6-diaminopimelate(2-) + 2-oxoglutarate | intracellular | 2.6.1.17 | XCV3544 or MetaCyc_GJF8_3647_MONOMER | -
L-2-aminoadipate:2-oxoglutarate aminotransferase | 2-oxoglutarate + L-2-aminoadipate <-> 2-oxoadipate(2-) + L-glutamate | intracellular | 2.6.1.39 | XCV1904 | -
N-Succinyl-LL-2,6-diaminoheptanedioate amidohydrolase | succinate(2-) + (2S,6S)-2,6-diaminopimelic acid dizwitterion <-> N-(3-carboxylatopropionyl)-LL-2,6-diaminopimelate(2-) + H2O | intracellular | 3.5.1.18 | XCV1489 or MetaCyc_GJF8_1529_MONOMER | -
R04336 | H(+) + H2O + (S)-2,3,4,5-tetrahydrodipicolinate(2-) <-> (S)-2-amino-6-oxopimelate | intracellular | 3.5.99.- | - | -
L-aspartate-4-semialdehyde hydro-lyase [adding pyruvate and cyclizing; (2S,4S)-4-hydroxy-2,3,4,5-tetrahydrodipicolinate-forming] | pyruvate + L-aspartate 4-semialdehyde <-> H(+) + H2O + (4S)-4-hydroxy-2,3,4,5-tetrahydro-(2S)-dipicolinate | intracellular | 4.3.3.-, 4.3.3.7 | XCV1791 or XCV2744 or MetaCyc_GJF8_1839_MONOMER or MetaCyc_GJF8_2827_MONOMER | -
UDP-N-acetylmuramoyl-L-alanyl-D-glutamyl-meso-2,6-diaminoheptanedioate:D-alanyl-D-alanine ligase(ADP-forming) | H(+) + UDP-N-acetylmuramoyl-L-alanyl-D-glutamyl-6-carboxy-L-lysyl-D-alanyl-D-alanine + ADP + phosphate <-> UDP-N-acetylmuramoyl-L-alanyl-D-gamma-glutamyl-meso-2,6-diaminoheptanedioate(4-) + ATP + D-alanyl-D-alanine | intracellular | 6.3.2.10, 6.3.2.15 | XCV0827 or MetaCyc_GJF8_842_MONOMER | -
UDP-N-acetylmuramoyl-L-alanyl-D-glutamate:(L)-meso-2,6-diaminoheptanedioate gamma-ligase (ADP-forming) | H(+) + UDP-N-acetylmuramoyl-L-alanyl-D-gamma-glutamyl-meso-2,6-diaminoheptanedioate(4-) + ADP + phosphate <-> ATP + meso-2,6-diaminopimelic acid dizwitterion + UDP-N-acetylmuramoyl-L-alanyl-D-glutamate(4-) | intracellular | 6.3.2.13 | XCV0826 or MetaCyc_GJF8_841_MONOMER | -
LL-2,6-Diaminoheptanedioate 2-epimerase | (2S,6S)-2,6-diaminopimelic acid dizwitterion <-> meso-2,6-diaminopimelic acid dizwitterion | intracellular | 5.1.1.7 | XCV0689 or MetaCyc_GJF8_703_MONOMER | -
meso-2,6-diaminoheptanedioate carboxy-lyase (L-lysine-forming) | H(+) + meso-2,6-diaminopimelic acid dizwitterion <-> CO(2) + L-lysinium(1+) | intracellular | 4.1.1.20 | XCV3056 or XCV3311 or MetaCyc_GJF8_3405_MONOMER | -
2-Hydroxybutane-1,2,4-tricarboxylate hydro-lyase | H2O + but-1-ene-1,2,4-tricarboxylate <-> (2R)-homocitrate | intracellular | 4.2.1.114, 4.2.1.36, 4.2.1.79 | XCV1158 or XCV1924 | -

Genes: XCV1866, XCV3056, MetaCyc_GJF8_1922_MONOMER, MetaCyc_GJF8_3149_MONOMER, XCV2875, MetaCyc_GJF8_2968_MONOMER, XCV3175, MetaCyc_GJF8_3268_MONOMER, XCV0827, MetaCyc_GJF8_842_MONOMER, XCV1791, XCV2744, MetaCyc_GJF8_1839_MONOMER, MetaCyc_GJF8_2827_MONOMER, XCV1906, XCV1487, XCV3544, MetaCyc_GJF8_3647_MONOMER, XCV1489, MetaCyc_GJF8_1529_MONOMER, XCV0689, MetaCyc_GJF8_703_MONOMER, XCV3311, MetaCyc_GJF8_3405_MONOMER, XCV1904, XCV0826, MetaCyc_GJF8_841_MONOMER, XCV1158, XCV1924